EMBL GEMs Cnuibacter physcomitrellae XA T: Inorganic Ion Transport and Metabolism
Organism: Cnuibacter physcomitrellae XA T
24 reactions and 12 genes.
The model file names no subsystems; reactions are grouped by the subsystem or pathway that their identifiers have in BiGG, VMH, KEGG or MetaCyc, so a group may be only a fragment of its pathway.

1. Calcium / sodium antiporter (1:1) (CAt6pp)
   Calcium [cytosol] + Sodium [periplasm] <=> Sodium [cytosol] + Calcium [periplasm]
   Genes: WP_085021660.1

2. Copper (Cu+2) ABC transporter (periplasm) (CU2abcpp), EC 3.6.3.4
   ATP [cytosol] + Cu2+ [cytosol] + H2O [cytosol] => ADP [cytosol] + H+ [cytosol] + Phosphate [cytosol] + Cu2+ [periplasm]
   Genes: WP_085021704.1

3. FMNH2-dependent monooxygenase (methanesulfonate) (FDMO2), EC 1.14.14.5
   Reduced FMN + Methanesulfonate + O2 => Formaldehyde + FMN + H+ + H2O + Sulfite  (cytosol)
   Genes: WP_085019322.1

4. Enterochelin transport (secretion periplasm) (FEENTERtex)
   Enterochelin [periplasm] + H+ [periplasm] => H+ [cytosol] + Enterochelin [extracellular space]

5. Mercury (Hg+2) ABC transporter (periplasm) (HG2abcpp)
   ATP [cytosol] + H2O [cytosol] + Hg2+ [cytosol] => ADP [cytosol] + H+ [cytosol] + Phosphate [cytosol] + Hg2+ [periplasm]
   Genes: WP_085021704.1

6. Potassium transport out via proton antiport (periplasm) (Kt3pp)
   Potassium [cytosol] + H+ [periplasm] => H+ [cytosol] + Potassium [periplasm]
   Genes: WP_085018616.1

7. Magnesium (Mg+2) transport in/out via proton antiport (periplasm) (MG2t3_2pp)
   2 H+ [cytosol] + Magnesium [periplasm] <=> Magnesium [cytosol] + 2 H+ [periplasm]

8. Magnesium (Mg+2) ABC transporter (ubtake, periplasm) (MG2uabcpp), EC 3.6.3.2
   ATP [cytosol] + H2O [cytosol] + Magnesium [periplasm] => ADP [cytosol] + H+ [cytosol] + Magnesium [cytosol] + Phosphate [cytosol]
   Genes: WP_085019597.1 or WP_085021467.1

9. Manganese (Mn+2) transport out via proton antiport (periplasm) (MN2t3pp)
   Mn2+ [cytosol] + H+ [periplasm] => H+ [cytosol] + Mn2+ [periplasm]
   Genes: WP_085019777.1 or WP_085021314.1 or WP_085021885.1

10. Sodium proton antiporter (H:NA is 2) (periplasm) (NAt3_2pp)
   Sodium [cytosol] + 2 H+ [periplasm] => 2 H+ [cytosol] + Sodium [periplasm]
   Genes: WP_085019936.1

11. Sodium transport out via proton antiport (cytoplasm to periplasm) (NAt3pp)
   Sodium [cytosol] + H+ [periplasm] => H+ [cytosol] + Sodium [periplasm]
   Genes: WP_085018616.1

12. Ammonia reversible transport (periplasm) (NH4tpp)
   Ammonium [periplasm] <=> Ammonium [cytosol]
   Genes: none (spontaneous)

13. Nickle (Ni+2) ABC transporter (periplasm) (NI2abcpp), EC 3.6.3.24
   ATP [cytosol] + H2O [cytosol] + Nickel [cytosol] => ADP [cytosol] + H+ [cytosol] + Phosphate [cytosol] + Nickel [periplasm]
   Genes: WP_085021704.1

14. Nickle (Ni+2) transport out via proton antiport (periplasm) (NI2t3pp)
   Nickel [cytosol] + H+ [periplasm] => H+ [cytosol] + Nickel [periplasm]
   Genes: WP_085019777.1 or WP_085021314.1 or WP_085021885.1

15. Zinc (Zn+2) ABC transporter, efflux (periplasm) (ZN2abcpp), EC 3.6.3.5
   ATP [cytosol] + H2O [cytosol] + Zinc [cytosol] => ADP [cytosol] + H+ [cytosol] + Phosphate [cytosol] + Zinc [periplasm]
   Genes: WP_085021704.1 or WP_085021877.1

16. Zinc (Zn+2) transport out via proton antiport (periplasm) (ZN2t3pp)
   Zinc [cytosol] + H+ [periplasm] => H+ [cytosol] + Zinc [periplasm]
   Genes: WP_085019777.1 or WP_085021314.1 or WP_085021885.1

17. Cadmium (Cd+2) ABC transporter (periplasm) (CD2abcpp), EC 3.6.3.46
   ATP [cytosol] + Cadmium [cytosol] + H2O [cytosol] => ADP [cytosol] + H+ [cytosol] + Phosphate [cytosol] + Cadmium [periplasm]
   Genes: WP_085021704.1

18. Cadmium (+2) transport in via permease (no H+) (CD2tpp)
   Cadmium [periplasm] => Cadmium [cytosol]

19. Cadmium (Cd+2) transport out via proton antiport (periplasm) (CD2t3pp)
   Cadmium [cytosol] + H+ [periplasm] => H+ [cytosol] + Cadmium [periplasm]
   Genes: WP_085019777.1 or WP_085021314.1 or WP_085021885.1

20. Cobalt (Co+2) ABC transporter (periplasm) (COBALT2abcpp)
   ATP [cytosol] + Co2+ [cytosol] + H2O [cytosol] => ADP [cytosol] + H+ [cytosol] + Phosphate [cytosol] + Co2+ [periplasm]
   Genes: WP_085021704.1

21. Cobalt transport in via permease (no H+) (COBALT2tpp)
   Co2+ [periplasm] => Co2+ [cytosol]

22. Cobalt (Co+2) transport out via proton antiport (periplasm) (COBALT2t3pp)
   Co2+ [cytosol] + H+ [periplasm] => H+ [cytosol] + Co2+ [periplasm]
   Genes: WP_085019777.1 or WP_085021314.1 or WP_085021885.1

23. Iron (II) transport in via proton symport (periplasm) (FE2t2pp)
   Fe2+ [periplasm] + H+ [periplasm] => Fe2+ [cytosol] + H+ [cytosol]
   Genes: WP_085018569.1

24. Iron (Fe+2) transport out via proton antiport (periplasm) (FE2t3pp)
   Fe2+ [cytosol] + H+ [periplasm] => H+ [cytosol] + Fe2+ [periplasm]